Organism: Homo sapiens
Modification: phosphorylation
Evidence: text mining, prediction, high-throughput screens or automatic expansion of pathway diagrams; not curated as such by hand; the effect may be indirect

Proteins and sites reported downstream:
- PXN: Tyr31 [REACH, Sparser; PMID 29717112]; Tyr118 [REACH, Sparser; PMID 29717112]
- RPTOR: Ser792 [REACH; PMID 28109268]
- SIK1: Thr182 [REACH; PMID 25384047]
- SLC9A3: Ser555 [REACH, Sparser; PMID 23275470, 33921209]
- STK11: Ser428 [REACH, Sparser; PMID 25384047]

Upstream protein: GAST
Protein name: Gastrin